# Biotin metabolism - Streptomyces liangshanensis
KEGG pathway slia00780
Organism: Streptomyces liangshanensis (Prokaryotes > Bacteria > Actinomycetota > Streptomyces)
Derived from the reference map by orthology, which does not show that the pathway is active here.
Class: Metabolism > Metabolism of cofactors and vitamins

Biotin (vitamin H or vitamin B7) is the essential cofactor of biotin-dependent carboxylases, such as pyruvate carboxylase and acetyl-CoA carboxylase. Mammals cannot synthesize biotin, while in bacteria, fungi, and plants it is synthesized from pimelate thioester through different pathways. In E. coli and many organisms, pimelate thioester is derived from malonyl-ACP. The pathway starts with the methylation to malonyl-ACP methyl ester, followed by the fatty acid chain elongation cycle to form pimeloyl-ACP methyl ester, which is then demethylated to form pimeloyl-ACP. Pimeloyl-ACP is converted to biotin through the final four steps in the biotin bicyclic ring assembly, which are conserved among biotin-producing organisms. In B. subtilis, biotin is derived from pimeloyl-ACP formed by oxidative cleavage of long-chain acyl-ACPs. Some bacteria synthesize biotin from pimeloyl-CoA derived from pimelate. Biotin is covalently attached to biotin-dependent carboxylase by biotin protein ligase, also known as holocarboxylase synthase in mammals, to form an active holocarboxylase. After degradation of the biotinylated carboxylase into biocytin, it is further degraded by biotinidase to release free biotin, which is recycled in holocarboxylase synthesis. Biotin is catabolized by beta-oxidation of the valeric acid side chain or oxidation of sulfur in the heterocyclic ring.

Biotin biosynthesis, pimeloyl-ACP/CoA => biotin (module M00123, complete in this genome)
1) Pimeloyl-[acyl-carrier protein] => 8-Amino-7-oxononanoate. Pimeloyl-[acyl-carrier protein] + L-Alanine <=> 8-Amino-7-oxononanoate + Acyl-carrier protein + CO2 (R10124, EC 2.3.1.47). Catalysed by 8-amino-7-oxononanoate synthase: HA039_29985, HA039_01195.
2) New starting compound: Pimeloyl-CoA => 8-Amino-7-oxononanoate. Pimeloyl-CoA + L-Alanine <=> 8-Amino-7-oxononanoate + CoA + CO2 (R03210, EC 2.3.1.47). Catalysed by 8-amino-7-oxononanoate synthase: HA039_29985, HA039_01195.
3) 8-Amino-7-oxononanoate => 7,8-Diaminononanoate. S-Adenosyl-L-methionine + 8-Amino-7-oxononanoate <=> S-Adenosyl-4-methylthio-2-oxobutanoate + 7,8-Diaminononanoate (R03231, EC 2.6.1.62). Catalysed by adenosylmethionine---8-amino-7-oxononanoate aminotransferase: HA039_29975.
4) 7,8-Diaminononanoate => Dethiobiotin. ATP + 7,8-Diaminononanoate + CO2 <=> ADP + Orthophosphate + Dethiobiotin (R03182, EC 6.3.3.3). Catalysed by dethiobiotin synthetase: bioD (HA039_29970).
5) Dethiobiotin => Biotin. Dethiobiotin + Sulfur donor + 2 S-Adenosyl-L-methionine + 2 e- + 2 H+ <=> Biotin + 2 L-Methionine + 2 5'-Deoxyadenosine (R01078, EC 2.8.1.6). Catalysed by biotin synthase: bioB (HA039_29980).

Further reactions
Malonyl-[acp] methyl ester => 3-Ketoglutaryl-[acp] methyl ester. Malonyl-[acp] methyl ester + Malonyl-[acyl-carrier protein] <=> 3-Ketoglutaryl-[acp] methyl ester + CO2 + Acyl-carrier protein (R10115, EC 2.3.1.179). Catalysed by 3-oxoacyl-[acyl-carrier-protein] synthase II: HA039_06120, HA039_14020, HA039_14510, HA039_20575, fabF (HA039_24275), HA039_01190.
3-Ketoglutaryl-[acp] methyl ester => 3-Hydroxyglutaryl-[acp] methyl ester. 3-Ketoglutaryl-[acp] methyl ester + NADPH + H+ <=> 3-Hydroxyglutaryl-[acp] methyl ester + NADP+ (R10116, EC 1.1.1.100). Catalysed by 3-oxoacyl-[acyl-carrier protein] reductase: fabG (HA039_13995), fabG (HA039_20585), HA039_26515, HA039_26805, fabG (HA039_26880), fabG (HA039_29530), HA039_29760, HA039_01205.
Glutaryl-[acp] methyl ester => 3-Ketopimeloyl-[acp] methyl ester. Glutaryl-[acp] methyl ester + Malonyl-[acyl-carrier protein] <=> 3-Ketopimeloyl-[acp] methyl ester + CO2 + Acyl-carrier protein (R10119, EC 2.3.1.179). Catalysed by 3-oxoacyl-[acyl-carrier-protein] synthase II: HA039_06120, HA039_14020, HA039_14510, HA039_20575, fabF, HA039_01190.
3-Ketopimeloyl-[acp] methyl ester => 3-Hydroxypimeloyl-[acp] methyl ester. 3-Ketopimeloyl-[acp] methyl ester + NADPH + H+ <=> 3-Hydroxypimeloyl-[acp] methyl ester + NADP+ (R10120, EC 1.1.1.100). Catalysed by 3-oxoacyl-[acyl-carrier protein] reductase: fabG, HA039_26515, HA039_26805, HA039_29760, HA039_01205.
8-Amino-7-(carboxyamino)nonanoate => Dethiobiotin. 8-Amino-7-(carboxyamino)nonanoate + ATP <=> Dethiobiotin + ADP + Orthophosphate (R12934, EC 6.3.3.3). Catalysed by dethiobiotin synthetase: bioD.
Biotin => Biotinyl-5'-AMP. ATP + Biotin <=> Diphosphate + Biotinyl-5'-AMP (R01074, EC 6.3.4.15). Catalysed by BirA family transcriptional regulator, biotin operon repressor / biotin---[acetyl-CoA-carboxylase] ligase: HA039_12230.
Biotinyl-5'-AMP => Holo-[carboxylase]. Biotinyl-5'-AMP + Apo-[carboxylase] <=> AMP + Holo-[carboxylase] (R05145, EC 6.3.4.15). Catalysed by BirA family transcriptional regulator, biotin operon repressor / biotin---[acetyl-CoA-carboxylase] ligase: HA039_12230.
Biotin sulfoxide => Biotin. Biotin sulfoxide + NADPH + H+ <=> Biotin + NADP+ + H2O (R10127, EC 1.-.-.-). Catalysed by biotin/methionine sulfoxide reductase: HA039_00940.

Modules complete in this genome
Biotin biosynthesis, pimeloyl-ACP/CoA => biotin (M00123)
